UMP biosynthesis via salvage pathway in Aliiroseovarius crassostreae

Class: Pyrimidine metabolism. Proteins placed by automatic annotation (unreviewed entries).

Sub-pathway: UMP from uracil
Step 1 of 1: uracil phosphoribosyltransferase (EC 2.4.2.9). Genes: upp (AKJ29_18070, A0A0P7J7Q7)
  UMP + diphosphate = 5-phospho-alpha-D-ribose 1-diphosphate + uracil [RHEA:13017]
